EMBL GEMs Afipia clevelandensis ATCC 49720: Cysteine Metabolism
Organism: Afipia clevelandensis ATCC 49720
10 reactions and 20 genes.
The model file names no subsystems; reactions are grouped by the subsystem or pathway that their identifiers have in BiGG, VMH, KEGG or MetaCyc, so a group may be only a fragment of its pathway.

1. Alanyl aminopeptidase (cys-gly) (AMPTASECG), EC 3.4.13.18
   Cys-Gly + H2O -> L-Cysteine + Glycine  (cytosol)
   Genes: WP_002711501.1 or WP_002714417.1

2. Cysteine Desulfhydrase (CYSDS), EC 4.4.1.8
   L-Cysteine + H2O -> Hydrogen sulfide + Ammonium + Pyruvate  (cytosol)
   Genes: WP_002711874.1

3. Cysteine synthase (CYSS), EC 2.5.1.65
   O-Acetyl-L-serine + Hydrogen sulfide -> Acetate + L-Cysteine + H+  (cytosol)
   Genes: WP_002711054.1 or WP_002711714.1 or WP_002711869.1

4. Sulfate adenyltransferase (SADT2), EC 2.7.7.4
   ATP + GTP + H2O + Sulfate -> Adenosine 5'-phosphosulfate + GDP + Phosphate + Diphosphate  (cytosol)
   Genes: WP_002712303.1 or (WP_002713598.1 and WP_040302155.1)

5. Adenylyl-sulfate kinase (ADSK), EC 2.7.1.25
   Adenosine 5'-phosphosulfate + ATP -> ADP + H+ + 3'-Phosphoadenylyl sulfate  (cytosol)

6. Phosphoadenylyl-sulfate reductase (thioredoxin) (PAPSR), EC 1.8.4.8
   3'-Phosphoadenylyl sulfate + Reduced thioredoxin -> 2 H+ + Adenosine 3',5'-bisphosphate + Sulfite + Oxidized thioredoxin  (cytosol)
   Genes: WP_002714060.1 or WP_002714471.1

7. 3',5'-bisphosphate nucleotidase (BPNT), EC 3.1.3.7
   H2O + Adenosine 3',5'-bisphosphate -> AMP + Phosphate  (cytosol)
   Genes: WP_002711680.1 or WP_002713090.1 or WP_002713418.1

8. Phosphoadenylyl-sulfate reductase (glutaredoxin) (PAPSR2), EC 1.8.4.8
   Glutaredoxin (reduced) + 3'-Phosphoadenylyl sulfate -> Glutaredoxin (oxidized) + 2 H+ + Adenosine 3',5'-bisphosphate + Sulfite  (cytosol)
   Genes: WP_002712466.1 or WP_002713668.1

9. Serine O-acetyltransferase (SERAT), EC 2.3.1.30
   Acetyl-CoA + L-Serine <-> O-Acetyl-L-serine + Coenzyme A  (cytosol)
   Genes: WP_002711953.1 or WP_002712059.1 or WP_002712384.1

10. O-acetyl-L-serine sulfhydrylase (SLCYSS), EC 2.5.1.47
   O-Acetyl-L-serine + Thiosulfate -> Acetate + S-Sulfo-L-cysteine  (cytosol)
   Genes: WP_002713081.1